Phytohormone action > brassinosteroid > perception and signal transduction > scaffold protein (TTL)
Hordeum vulgare, MapMan bin assignment (PLAZA 5.0)

Identifier: 11.3.2.5
Parent bin: Phytohormone action > brassinosteroid > perception and signal transduction

Genes assigned to this bin (3):
- Horvu_MOREX_1H01G605000
- Horvu_MOREX_3H01G177700
- Horvu_MOREX_3H01G319200
